EMBL GEMs Thioalkalivibrio thiocyanodenitrificans ARhD 1: Transport, extracellular
Organism: Thioalkalivibrio thiocyanodenitrificans ARhD 1
25 reactions and 17 genes.
The model file names no subsystems; reactions are grouped by the subsystem or pathway that their identifiers have in BiGG, VMH, KEGG or MetaCyc, so a group may be only a fragment of its pathway.

- Acetaldehyde [extracellular space] <=> Acetaldehyde [cytosol]. Acetaldehyde reversible transport, spontaneous (no gene).
- D Arabinose [extracellular space] <=> D Arabinose [cytosol]. D arabinose reversible transport, no gene assigned.
- L-Arginine [extracellular space] <=> L-Arginine [cytosol]. ARGtiDF, encoded by WP_018232539.1.
- Benzoate [extracellular space] <=> Benzoate [cytosol]. Benzoate transport (diffusion), spontaneous (no gene).
- Choline [extracellular space] + H+ [extracellular space] <=> Choline [cytosol] + H+ [cytosol]. Choline transport via proton symport, encoded by WP_018233838.1.
- CO2 [extracellular space] <=> CO2 [cytosol]. CO2 transporter via diffusion, spontaneous (no gene).
- Deoxyadenosine [extracellular space] + H+ [extracellular space] => Deoxyadenosine [cytosol] + H+ [cytosol]. Deoxyadenosine transport in via proton symport, encoded by WP_018231068.1.
- Deoxycytidine [extracellular space] + H+ [extracellular space] => Deoxycytidine [cytosol] + H+ [cytosol]. Deoxycytidine transport in via proton symport, encoded by WP_018231068.1.
- Deoxyuridine [extracellular space] + H+ [extracellular space] => Deoxyuridine [cytosol] + H+ [cytosol]. Deoxyuridine transport in via proton symport, encoded by WP_018231068.1.
- Guanine [extracellular space] <=> Guanine [cytosol]. Guanine transport, no gene assigned.
- H2O [extracellular space] <=> H2O [cytosol]. H2O transport via diffusion, spontaneous (no gene).
- Hydrogen sulfide [extracellular space] <=> Hydrogen sulfide [cytosol]. H2St, spontaneous (no gene).
- H+ [extracellular space] + Potassium [extracellular space] => H+ [cytosol] + Potassium [cytosol]. Potassium reversible transport  via proton symport, encoded by WP_018233237.1.
- L-Lysine [extracellular space] <=> L-Lysine [cytosol]. LYStiDF, encoded by WP_018232539.1.
- Sodium [cytosol] + H+ [extracellular space] => H+ [cytosol] + Sodium [extracellular space]. Sodium proton antiporter  HNA is 11, encoded by WP_018232556.1 or WP_018233775.1 or WP_018233776.1 or WP_018233778.1 or WP_018233779.1 or WP_018233780.1 or WP_018233781.1 or WP_018233782.1.
- Ammonium [extracellular space] <=> Ammonium [cytosol]. Ammonia reversible transport, encoded by WP_018233006.1 (can also be spontaneous).
- O2 [extracellular space] <=> O2 [cytosol]. O2 transport  diffusion, spontaneous (no gene).
- H+ [extracellular space] + Phosphate [extracellular space] <=> H+ [cytosol] + Phosphate [cytosol]. Phosphate reversible transport via symport, encoded by WP_026186114.1 or WP_026186407.1.
- H+ [extracellular space] + L-Proline [extracellular space] <=> H+ [cytosol] + L-Proline [cytosol]. L proline reversible transport via proton symport, encoded by WP_018231507.1.
- 2 Sodium [extracellular space] + Sulfate [extracellular space] => 2 Sodium [cytosol] + Sulfate [cytosol]. SO4t4 2, encoded by WP_018233052.1.
- Spermidine [cytosol] + H+ [extracellular space] => H+ [cytosol] + Spermidine [extracellular space]. Spermidine transport out via proton antiport, no gene assigned.
- H+ [extracellular space] + Uridine [extracellular space] => H+ [cytosol] + Uridine [cytosol]. Uridine transport in via proton symport, encoded by WP_018231068.1.
- H+ [extracellular space] + Xanthosine [extracellular space] <=> H+ [cytosol] + Xanthosine [cytosol]. Xanthosine transport in via proton symport, no gene assigned.
- Ornithine [extracellular space] <=> Ornithine [cytosol]. Ornithine transport via diffusion, encoded by WP_018232539.1.
- Ornithine [cytosol] + Putrescine [extracellular space] <=> Putrescine [cytosol] + Ornithine [extracellular space]. Putrescine/ornithine antiporter, no gene assigned.